Organism: Corynebacterium variabile. Proteins placed by automatic annotation (unreviewed entries).

Member: coproporphyrinogen III oxidase (coproporphyrin-forming) (EC 1.3.3.15). Genes: CVAR292_00823 (A0A0X2NJ79)
  coproporphyrinogen III + 3 O2 = coproporphyrin III + 3 H2O2 [RHEA:43436]
Member: coproporphyrin ferrochelatase (EC 4.99.1.9). Genes: cpfC (CVAR292_01649, A0A0X2NN94), cpfC (CVAR292_00450, A0A120N4V3)
  Fe-coproporphyrin III + 2 H(+) = coproporphyrin III + Fe(2+) [RHEA:49572]

Pathway: protoheme biosynthesis (porphyrin-containing compound metabolism) in Corynebacterium variabile.
